Organism: Rattus norvegicus (translated from human by orthology)
Evidence: text mining, prediction, high-throughput screens or automatic expansion of pathway diagrams; not curated as such by hand

Text-mined or predicted regulation:
Transcription factors without a cited paper, each regulates transcription of [this gene product]: E2f4 [ARACNe-GTEx, PAZAR, DoRothEA confidence D]; Egr1, Ets1, Fos, Foxa1, Gata2, Gata3, Hnf4a [PAZAR, DoRothEA confidence D]; Ep300, Sp1, Taf1 [ENCODE-proximal]; Srebf1, Tfdp1 [ReMap, DoRothEA confidence D]

Target: Aagab
Identifier: Q9R0Z7
Protein name: Alpha- and gamma-adaptin-binding protein p34